Cell wall biosynthesis in Prevotella aurantiaca JCM 15754
Subsystem of AGORA2 Prevotella aurantiaca JCM 15754, a genome-scale metabolic model of Prevotella aurantiaca JCM 15754, version 2.01. It holds 25 reactions and 12 genes.
Reactions are grouped by the subsystem they have in other AGORA2 strains.

reaction | equation | compartment | EC | gene rule | PMID
glucosamine-1-phosphate N-acetyltransferase | Acetyl-CoA + D-Glucosamine 1-phosphate => N-Acetyl-D-glucosamine 1-phosphate + CoA + H+ | cytoplasm | 2.3.1.157 | - | -
phosphoglucosamine mutase | D-Glucosamine 1-phosphate <=> D-Glucosamine 6-phosphate | cytoplasm | 5.4.2.10 | JCM15754_RS03075 | -
DTDP-4-Dehydrorhamnose 3, 5-Epimerase | dTDP-4-dehydro-6-deoxy-alpha-D-glucose(2-) => dTDP-4-dehydro-6-deoxy-L-mannose(2-) | cytoplasm | 5.1.3.13 | JCM15754_RS10740 | -
myristoyl-lipoteichoic acid synthesis (n=24), linked, N-acetylglucosamine substituted | Myristoyllipoteichoic acid (n=24), linked, unsubstituted + 24 UDP-N-acetyl-alpha-D-glucosamine(2-) <=> 24 H+ + Myristoyllipoteichoic acid (n=24), linked, N-acetyl-D-glucosamine + 24 UDP | cytoplasm | 2.7.8.- | JCM15754_RS10815 | -
palmitoyl-lipoteichoic acid synthesis (n=24), linked, N-acetylglucosamine substituted | Palmitoyllipoteichoic acid (n=24), linked, unsubstituted + 24 UDP-N-acetyl-alpha-D-glucosamine(2-) <=> 24 H+ + Palmitoyllipoteichoic acid (n=24), linked, N-acetyl-D-glucosamine + 24 UDP | cytoplasm | 2.7.8.- | JCM15754_RS10815 | -
stearoyl-lipoteichoic acid synthesis (n=24), linked, N-acetylglucosamine substituted | Stearoyllipoteichoic acid (n=24), linked, unsubstituted + 24 UDP-N-acetyl-alpha-D-glucosamine(2-) <=> 24 H+ + Stearoyllipoteichoic acid (n=24), linked, N-acetyl-D-glucosamine + 24 UDP | cytoplasm | 2.7.8.- | JCM15754_RS10815 | -
anteisopentadecanoyl-lipoteichoic acid synthesis (n=24), linked, N-acetylglucosamine substituted | Anteisopentadecanoyllipoteichoic acid (n=24), linked, unsubstituted + 24 UDP-N-acetyl-alpha-D-glucosamine(2-) <=> Anteisopentadecanoyllipoteichoic acid (n=24), linked, N-acetyl-D-glucosamine + 24 H+ + 24 UDP | cytoplasm | 2.7.8.- | JCM15754_RS10815 | -
anteisoheptadecanoyl-lipoteichoic acid synthesis (n=24), linked, N-acetylglucosamine substituted | Anteisoheptadecanoyllipoteichoic acid (n=24), linked, unsubstituted + 24 UDP-N-acetyl-alpha-D-glucosamine(2-) <=> Anteisoheptadecanoyllipoteichoic acid (n=24), linked, N-acetyl-D-glucosamine + 24 H+ + 24 UDP | cytoplasm | 2.7.8.- | JCM15754_RS10815 | -
isotetradecanoyl-lipoteichoic acid synthesis (n=24), linked, N-acetylglucosamine substituted | Isotetradecanoyllipoteichoic acid (n=24), linked, unsubstituted + 24 UDP-N-acetyl-alpha-D-glucosamine(2-) <=> 24 H+ + Isotetradecanoyllipoteichoic acid (n=24), linked, N-acetyl-D-glucosamine + 24 UDP | cytoplasm | 2.7.8.- | JCM15754_RS10815 | -
isopentadecanoyl-lipoteichoic acid synthesis (n=24), linked, N-acetylglucosamine substituted | Isopentadecanoyllipoteichoic acid (n=24), linked, unsubstituted + 24 UDP-N-acetyl-alpha-D-glucosamine(2-) <=> 24 H+ + Isopentadecanoyllipoteichoic acid (n=24), linked, N-acetyl-D-glucosamine + 24 UDP | cytoplasm | 2.7.8.- | JCM15754_RS10815 | -
isohexadecanoyl-lipoteichoic acid synthesis (n=24), linked, N-acetylglucosamine substituted | Isohexadecanoyllipoteichoic acid (n=24), linked, unsubstituted + 24 UDP-N-acetyl-alpha-D-glucosamine(2-) <=> 24 H+ + Isohexadecanoyllipoteichoic acid (n=24), linked, N-acetyl-D-glucosamine + 24 UDP | cytoplasm | 2.7.8.- | JCM15754_RS10815 | -
isoheptadecanoyl-lipoteichoic acid synthesis (n=24), linked, N-acetylglucosamine substituted | Isoheptadecanoyllipoteichoic acid (n=24), linked, unsubstituted + 24 UDP-N-acetyl-alpha-D-glucosamine(2-) <=> 24 H+ + Isoheptadecanoyllipoteichoic acid (n=24), linked, N-acetyl-D-glucosamine + 24 UDP | cytoplasm | 2.7.8.- | JCM15754_RS10815 | -
UDP-N-acetylenolpyruvoylglucosamine reductase | H+ + NADPH + UDP-N-acetyl-3-O-(1-carboxyvinyl)-D-glucosamine => NADP+ + UDP-N-acetylmuramate | cytoplasm | 1.1.1.158 | JCM15754_RS02790 | -
UDP-N-acetylmuramoyl-L-alanine synthetase | L-alanine + ATP + UDP-N-acetylmuramate => ADP + H+ + phosphate + UDP-N-acetylmuramoyl-L-alanine | cytoplasm | 6.3.2.8 | - | -
UDP-N-acetylmuramoyl-L-alanyl-D-glutamate synthetase | ATP + D-Glutamate + UDP-N-acetylmuramoyl-L-alanine => ADP + H+ + phosphate + UDP-N-acetylmuramoyl-L-alanyl-D-glutamate | cytoplasm | 6.3.2.9 | JCM15754_RS05960 | -
UDP-N-acetylmuramoyl-L-alanyl-D-glutamyl-meso-2,6-diaminopimelate synthetase | meso-2,6-Diaminoheptanedioate + ATP + UDP-N-acetylmuramoyl-L-alanyl-D-glutamate => ADP + H+ + phosphate + UDP-N-acetylmuramoyl-L-alanyl-D-gamma-glutamyl-meso-2,6-diaminopimelate | cytoplasm | 6.3.2.13 | JCM15754_RS05950 | -
UDP-N-acetylmuramoyl-L-alanyl-D-glutamyl-meso-2,6-diaminopimeloyl-D-alanyl-D-alanine synthetase | D-Alanyl-D-alanine + ATP + UDP-N-acetylmuramoyl-L-alanyl-D-gamma-glutamyl-meso-2,6-diaminopimelate => ADP + H+ + phosphate + UDP-N-acetylmuramoyl-L-alanyl-D-glutamyl-meso-2,6-diaminopimeloyl-D-alanyl-D-alanine | cytoplasm | 6.3.2.15 | - | -
phospho-N-acetylmuramoyl-pentapeptide-transferase (meso-2,6-diaminopimelate) | Undecaprenyl phosphate + UDP-N-acetylmuramoyl-L-alanyl-D-glutamyl-meso-2,6-diaminopimeloyl-D-alanyl-D-alanine => Undecaprenyl-diphospho-N-acetylmuramoyl-L-alanyl-D-glutamyl-meso-2,6-diaminopimeloyl-D-alanyl-D-alanine + UMP | cytoplasm | 2.7.8.13 | JCM15754_RS05955 | -
UDP-N-acetylglucosamine-N-acetylmuramyl-(pentapeptide)pyrophosphoryl-undecaprenol N-acetylglucosamine transferase | UDP-N-acetyl-alpha-D-glucosamine(2-) + Undecaprenyl-diphospho-N-acetylmuramoyl-L-alanyl-D-glutamyl-meso-2,6-diaminopimeloyl-D-alanyl-D-alanine => H+ + Undecaprenyl-diphospho-N-acetylmuramoyl-(N-acetylglucosamine)-L-ala-D-glu-meso-2,6-diaminopimeloyl-D-ala-D-ala + UDP | cytoplasm | 2.4.1.227 | JCM15754_RS05970 | -
Peptidoglycan subunit synthesis | Peptidoglycan polymer (n-1 subunits) + H+ + Undecaprenyl-diphospho-N-acetylmuramoyl-(N-acetylglucosamine)-L-ala-D-glu-meso-2,6-diaminopimeloyl-D-ala-D-ala => Peptidoglycan polymer (n subunits) + CO2 + Undecaprenyl diphosphate | cytoplasm | - | JCM15754_RS10625 | -
undecaprenyl-diphosphatase | H2O + Undecaprenyl diphosphate => H+ + phosphate + Undecaprenyl phosphate | cytoplasm | 3.6.1.27 | JCM15754_RS08330 | -
UDP-N-acetylglucosamine:undecaprenylphosphate N-acetylglucosamine -1-phosphate transferase | UDP-N-acetyl-alpha-D-glucosamine(2-) + Undecaprenyl phosphate => UMP + Undecaprenyl diphospho N-acetyl-glucosamine | cytoplasm | 2.7.8.33 | JCM15754_RS10815 | -
phospho-N-acetylmuramoyl-pentapeptide-transferase (gamma-glutamate) | UDP-N-acetylmuramoyl-L-alanyl-gamma-D-glutamyl-L-lysyl-D-alanyl-D-alanine + Undecaprenyl phosphate => Undecaprenyl-diphospho-N-acetylmuramoyl-L-alanyl-gamma-D-glutamyl-L-lysyl-D-alanyl-D-alanine + UMP | cytoplasm | 2.7.8.13 | JCM15754_RS05955 | -
UDP-N-acetylglucosamine-N-acetylmuramyl-(pentapeptide)pyrophosphoryl-undecaprenol N-acetylglucosamine transferase | Undecaprenyl-diphospho-N-acetylmuramoyl-L-alanyl-gamma-D-glutamyl-L-lysyl-D-alanyl-D-alanine + UDP-N-acetyl-alpha-D-glucosamine(2-) => H+ + Undecaprenyl-diphospho-N-acetylmuramoyl-(N-acetylglucosamine)-L-alanyl-gamma-D-glutamyl-L-lysyl-D-alanyl-D-alanine + UDP | cytoplasm | 2.4.1.227 | JCM15754_RS05970 | -
Undecaprenyl diphosphate synthase | Farnesyl diphosphate + 8 Isopentenyl diphosphate => 8 Diphosphate + Undecaprenyl diphosphate | cytoplasm | 2.5.1.31 | JCM15754_RS04050 or JCM15754_RS04360 | -